MapMan bin: Cell wall organisation > lignin > monolignol biosynthesis > cinnamyl-alcohol dehydrogenase
Species: Sorghum bicolor
Database: MapMan bin assignment (PLAZA 5.0)
Identifier: 21.6.1.8
Parent bin: Cell wall organisation > lignin > monolignol biosynthesis

Genes assigned to this bin (1):
- LOC110434683 (probable cinnamyl alcohol dehydrogenase)
